A KEGG organism pathway
Organism: Limibacterium fermenti (Prokaryotes > Bacteria > Bacteroidota > Limibacterium)
Derived from the reference map by orthology, which does not show that the pathway is active here.
Only part of this genome's gene assignments is listed here.

Reaction sequence 1 (genes listed for only part of it)
Step 1: alpha-D-Glucose => alpha-D-Glucose 6-phosphate. Reaction R01786 or R02189 or R09085.
Step 2: alpha-D-Glucose 6-phosphate <=> D-Fructose 6-phosphate. Reaction R13199.
Step 3: D-Fructose 6-phosphate => D-Fructose 1,6-bisphosphate. ATP + D-Fructose 6-phosphate <=> ADP + D-Fructose 1,6-bisphosphate (R00756, EC 2.7.1.11). Catalysed by 6-phosphofructokinase 1: pfkA (ABNK31_10680).
Step 4: D-Fructose 1,6-bisphosphate <=> Glycerone phosphate + D-Glyceraldehyde 3-phosphate. Reaction R01068.
Step 5: Glycerone phosphate <=> D-Glyceraldehyde 3-phosphate. D-Glyceraldehyde 3-phosphate <=> Glycerone phosphate (R01015, EC 5.3.1.1). Catalysed by triosephosphate isomerase (TIM): tpiA (ABNK31_15615).
Step 6: D-Glyceraldehyde 3-phosphate <=> 3-Phospho-D-glyceroyl phosphate. D-Glyceraldehyde 3-phosphate + Orthophosphate + NAD+ <=> 3-Phospho-D-glyceroyl phosphate + NADH + H+ (R01061, EC 1.2.1.12). Catalysed by glyceraldehyde 3-phosphate dehydrogenase (phosphorylating): gap (ABNK31_06765).
Step 7: 3-Phospho-D-glyceroyl phosphate <=> 3-Phospho-D-glycerate. Reaction R01512.
Step 8: 3-Phospho-D-glycerate <=> 2-Phospho-D-glycerate. 2-Phospho-D-glycerate <=> 3-Phospho-D-glycerate (R01518, EC 5.4.2.11). Catalysed by 2,3-bisphosphoglycerate-dependent phosphoglycerate mutase: gpmA (ABNK31_16450).
Step 9: 2-Phospho-D-glycerate <=> Phosphoenolpyruvate. 2-Phospho-D-glycerate <=> Phosphoenolpyruvate + H2O (R00658, EC 4.2.1.11). Catalysed by enolase 1/2/3: eno (ABNK31_17555).
Step 10: Phosphoenolpyruvate => Pyruvate. ATP + Pyruvate <=> ADP + Phosphoenolpyruvate (R00200, EC 2.7.1.40). Catalysed by pyruvate kinase: pyk (ABNK31_12785).

Reaction sequence 2 (genes listed for only part of it)
Step 1: Pyruvate + Thiamin diphosphate => 2-(alpha-Hydroxyethyl)thiamine diphosphate. Reaction R00014.
Step 2: 2-(alpha-Hydroxyethyl)thiamine diphosphate + Enzyme N6-(lipoyl)lysine => [Dihydrolipoyllysine-residue acetyltransferase] S-acetyldihydrolipoyllysine + Thiamin diphosphate. Reaction R03270.
Step 3: [Dihydrolipoyllysine-residue acetyltransferase] S-acetyldihydrolipoyllysine <=> Acetyl-CoA + Enzyme N6-(dihydrolipoyl)lysine. Acetyl-CoA + Enzyme N6-(dihydrolipoyl)lysine <=> CoA + [Dihydrolipoyllysine-residue acetyltransferase] S-acetyldihydrolipoyllysine (R02569, EC 2.3.1.12). Catalysed by pyruvate dehydrogenase E2 component (dihydrolipoyllysine-residue acetyltransferase): ABNK31_08435.
  Alternative to steps 1-3: Pyruvate => Acetyl-CoA. Pyruvate + CoA + NAD+ <=> Acetyl-CoA + CO2 + NADH + H+ (R00209, EC 1.2.1.104). Catalysed by dihydrolipoyl dehydrogenase: lpdA (ABNK31_03840), lpdA (ABNK31_06075); pyruvate dehydrogenase E2 component (dihydrolipoyllysine-residue acetyltransferase): ABNK31_08435. Alternatively: 2 Reduced ferredoxin + Acetyl-CoA + CO2 + 2 H+ <=> 2 Oxidized ferredoxin + Pyruvate + CoA (R01196, EC 1.2.7.1). Catalysed by pyruvate-ferredoxin/flavodoxin oxidoreductase: nifJ (ABNK31_12835). Alternatively: Pyruvate + CoA + Oxidized flavodoxin <=> Acetyl-CoA + CO2 + Reduced flavodoxin (R10866, EC 1.2.8.1). Catalysed by pyruvate-ferredoxin/flavodoxin oxidoreductase: nifJ.
Step 4: Enzyme N6-(dihydrolipoyl)lysine <=> Enzyme N6-(lipoyl)lysine. Enzyme N6-(dihydrolipoyl)lysine + NAD+ <=> Enzyme N6-(lipoyl)lysine + NADH + H+ (R07618, EC 1.8.1.4). Catalysed by dihydrolipoyl dehydrogenase: lpdA.

Further reactions
  Oxaloacetate => Phosphoenolpyruvate. ATP + Oxaloacetate <=> ADP + Phosphoenolpyruvate + CO2 (R00341, EC 4.1.1.49). Catalysed by phosphoenolpyruvate carboxykinase (ATP): pckA (ABNK31_16555).
  Pyruvate <=> Phosphoenolpyruvate. ATP + Pyruvate + Orthophosphate <=> AMP + Phosphoenolpyruvate + Diphosphate (R00206, EC 2.7.9.1). Catalysed by pyruvate, orthophosphate dikinase: ppdK (ABNK31_12595).

Name of this pathway: Glycolysis / Gluconeogenesis - Limibacterium fermenti
KEGG pathway lfg00010
Class: Metabolism > Carbohydrate metabolism

Modules complete in this genome
  Glycolysis, core module involving three-carbon compounds (M00002)
  Glycolysis (Embden-Meyerhof pathway), glucose => pyruvate (M00001)
  Pyruvate oxidation, pyruvate => acetyl-CoA (M00307)
